Cell wall organisation > hemicellulose > xylan > biosynthesis > galacturonosyltransferase
Olea europaea, MapMan bin assignment (PLAZA 5.0)

Identifier: 21.2.2.1.1
Parent bin: Cell wall organisation > hemicellulose > xylan > biosynthesis

Genes assigned to this bin (15):
- Oeu006458.2
- Oeu009602.1
- Oeu011479.1
- Oeu015866.1
- Oeu017656.1
- Oeu022116.1
- Oeu032889.1
- Oeu035630.1
- Oeu042030.1
- Oeu042031.1
- Oeu043851.1
- Oeu044530.1
- Oeu048314.1
- Oeu054105.1
- Oeu060597.1
